Burkholderia mallei Turkey4

Carbohydrate-active enzymes of this genome, by CAZy family (locus or protein name [GenBank protein]).
Taxonomy ID: 13373
Lineage: cellular organisms; Bacteria; Pseudomonadati; Pseudomonadota; Betaproteobacteria; Burkholderiales; Burkholderiaceae; Burkholderia; pseudomallei group
Glycoside Hydrolases (GH) in 30 proteins; GlycosylTransferases (GT) in 56 proteins; Carbohydrate Esterases (CE) in 4 proteins; Auxiliary Activitys (AA) in 4 proteins; Carbohydrate-Binding Modules (CBM) in 10 proteins

GH2 (1): NW93_00145 [ATE01900.1]
GH3 (1): NW93_14400 [ATE04411.1]
GH8 (1): NW93_23040 [ATE06162.1]
GH13 (2): NW93_09195 [ATE03514.1]; NW93_09170 [ATE04936.1]
GH15 (1): NW93_07805 [ATE03272.1]
GH18+CBM5+CBM5 (1): NW93_10390 [ATE03718.1]
GH20 (1): NW93_01180 [ATE02088.1]
GH23 (3): NW93_04430 [ATE02669.1]; NW93_22735 [ATE06106.1]; NW93_06745 [ATE03082.1]
GH23+CBM50+CBM50 (1): NW93_08920 [ATE04934.1]
GH37 (1): NW93_21575 [ATE05905.1]
GH39 (2): NW93_10125 [ATE03675.1]; NW93_17075 [ATE05126.1]
GH73 (1): NW93_04345 (FlgJ) [ATE02653.1]
GH77 (1): NW93_09175 [ATE03511.1]
GH79 (1): NW93_09235 [ATE03520.1]
GH87 (1): NW93_08355 [ATE03372.1]
GH92 (1): NW93_17490 [ATE05198.1]
GH102 (1): NW93_18505 [ATE05375.1]
GH103 (1): NW93_15025 [ATE04518.1]
GH176 (1): NW93_21725 [ATE05930.1]
GHnc (3): NW93_02785 [ATE02381.1]; NW93_01575 [ATE02161.1]; NW93_11805 [ATE03966.1]
GHnc+GH13 (1): NW93_09200 [ATE03515.1]
GT1 (1): NW93_21080 [ATE05820.1]
GT2 (13): NW93_23015 [ATE06744.1]; NW93_06545 [ATE03045.1]; NW93_21070 [ATE05818.1]; NW93_07900 [ATE03290.1]; NW93_07530 [ATE03226.1]; NW93_21275 [ATE06713.1]; NW93_25255 [ATE06539.1]; NW93_25135 [ATE06519.1]; NW93_07535 [ATE03227.1]; NW93_12725 [ATE04120.1]; NW93_25230 [ATE06535.1]; NW93_07545 [ATE04904.1]; NW93_11630 [ATE03933.1]
GT2+GT2 (1): NW93_07540 [ATE04903.1]
GT4 (13): NW93_01790 [ATE02200.1]; NW93_11760 [ATE03958.1]; NW93_06020 [ATE02952.1]; NW93_25210 [ATE06531.1]; NW93_07890 [ATE03288.1]; NW93_00125 [ATE01896.1]; NW93_05995 [ATE02947.1]; NW93_14295 [ATE04395.1]; NW93_00190 [ATE01908.1]; NW93_00110 [ATE01893.1]; NW93_06540 [ATE04894.1]; NW93_07875 [ATE03285.1]; NW93_08140 [ATE03333.1]
GT4+GT4 (1): NW93_23615 [ATE06254.1]
GT9 (7): NW93_25265 [ATE06783.1]; NW93_06560 [ATE03047.1]; NW93_15665 [ATE04630.1]; NW93_25250 [ATE06538.1]; NW93_07880 [ATE03286.1]; NW93_07895 [ATE03289.1]; NW93_06950 [ATE03118.1]
GT19 (1): NW93_12330 [ATE04055.1]
GT20 (2): NW93_14305 [ATE04397.1]; NW93_13410 [ATE04241.1]
GT21 (2): NW93_14240 [ATE04387.1]; NW93_04270 [ATE02640.1]
GT28 (1): NW93_03885 [ATE02573.1]
GT30 (1): NW93_06570 [ATE03049.1]
GT41 (1): NW93_01735 [ATE02190.1]
GT51 (5): NW93_25535 [ATE06585.1]; NW93_02130 [ATE02264.1]; NW93_02985 [ATE02412.1]; NW93_12140 [ATE04985.1]; NW93_17950 [ATE05272.1]
GT83 (1): NW93_11615 [ATE03930.1]
GT104 (1): NW93_14385 [ATE04408.1]
GT107+GT107 (1): NW93_05990 (fragment) [ATE02946.1]
GT112 (1): NW93_22060 [ATE05989.1]
GT119 (2): NW93_03890 [ATE02574.1]; NW93_16285 [ATE04741.1]
GT121 (1): NW93_07885 [ATE03287.1]
CE4 (1): NW93_12185 [ATE04029.1]
CE9 (1): NW93_01160 [ATE02084.1]
CE11 (2): NW93_03850 [ATE02566.1]; NW93_06095 [ATE02965.1]
AA10 (2): NW93_01635 [ATE02171.1]; NW93_18180 [ATE05314.1]
CBM13+CBM13+AA5 (2): NW93_23410 [ATE06224.1]; NW93_09320 [ATE03535.1]
CBM48+GH13 (2): NW93_09180 [ATE03512.1]; NW93_09185 [ATE03513.1]
CBM50 (4): NW93_11465 [ATE03904.1]; NW93_20045 [ATE05637.1]; NW93_09110 [ATE03501.1]; NW93_23945 [ATE06763.1]